A KEGG organism pathway
Organism: Pseudomonas hefeiensis (Prokaryotes > Bacteria > other Gammaproteobacteria > Pseudomonas)
Projected from a reference pathway through KEGG orthologs, so not all of it need apply to this organism.

[Reaction sequence 1]
1) Phosphoenolpyruvate + D-Erythrose 4-phosphate => 2-Dehydro-3-deoxy-D-arabino-heptonate 7-phosphate. Phosphoenolpyruvate + D-Erythrose 4-phosphate + H2O <=> 2-Dehydro-3-deoxy-D-arabino-heptonate 7-phosphate + Orthophosphate (R01826, EC 2.5.1.54). Catalysed by 3-deoxy-7-phosphoheptulonate synthase: PSH57_10510, PSH57_20080, PSH57_20160.
2) 2-Dehydro-3-deoxy-D-arabino-heptonate 7-phosphate => 3-Dehydroquinate. 2-Dehydro-3-deoxy-D-arabino-heptonate 7-phosphate <=> 3-Dehydroquinate + Orthophosphate (R03083, EC 4.2.3.4). Catalysed by 3-dehydroquinate synthase: aroB (PSH57_02270).
3) 3-Dehydroquinate <=> 3-Dehydroshikimate. 3-Dehydroquinate <=> 3-Dehydroshikimate + H2O (R03084, EC 4.2.1.10). Catalysed by 3-dehydroquinate dehydratase II: aroQ (PSH57_03290), aroQ (PSH57_24915).
4) 3-Dehydroshikimate <=> Shikimate. Shikimate + NADP+ <=> 3-Dehydroshikimate + NADPH + H+ (R02413, EC 1.1.1.25). Catalysed by shikimate dehydrogenase: aroE (PSH57_00355), PSH57_09560.
5) Shikimate => Shikimate 3-phosphate. ATP + Shikimate <=> ADP + Shikimate 3-phosphate (R02412, EC 2.7.1.71). Catalysed by shikimate kinase: aroK (PSH57_02265).
6) Shikimate 3-phosphate <=> 5-O-(1-Carboxyvinyl)-3-phosphoshikimate. Phosphoenolpyruvate + Shikimate 3-phosphate <=> Orthophosphate + 5-O-(1-Carboxyvinyl)-3-phosphoshikimate (R03460, EC 2.5.1.19). Catalysed by cyclohexadieny/prephenate dehydrogenase / 3-phosphoshikimate 1-carboxyvinyltransferase: PSH57_20480.
7) 5-O-(1-Carboxyvinyl)-3-phosphoshikimate => Chorismate. 5-O-(1-Carboxyvinyl)-3-phosphoshikimate <=> Chorismate + Orthophosphate (R01714, EC 4.2.3.5). Catalysed by chorismate synthase: aroC (PSH57_07460).

[Reaction sequence 2]
1) Chorismate => Anthranilate. Chorismate + Ammonia <=> Anthranilate + Pyruvate + H2O (R00985, EC 4.1.3.27). Catalysed by anthranilate synthase component I: trpE (PSH57_26150); anthranilate synthase component II: PSH57_26140. Alternatively: Chorismate + L-Glutamine <=> Anthranilate + Pyruvate + L-Glutamate (R00986, EC 4.1.3.27). Catalysed by anthranilate synthase component I: trpE; anthranilate synthase component II: PSH57_26140.
2) Anthranilate <=> N-(5-Phospho-D-ribosyl)anthranilate. N-(5-Phospho-D-ribosyl)anthranilate + Diphosphate <=> Anthranilate + 5-Phospho-alpha-D-ribose 1-diphosphate (R01073, EC 2.4.2.18). Catalysed by anthranilate phosphoribosyltransferase: trpD (PSH57_26135).
3) N-(5-Phospho-D-ribosyl)anthranilate <=> 1-(2-Carboxyphenylamino)-1-deoxy-D-ribulose 5-phosphate (R03509, EC 5.3.1.24). Catalysed by phosphoribosylanthranilate isomerase: PSH57_19350.
4) 1-(2-Carboxyphenylamino)-1-deoxy-D-ribulose 5-phosphate <=> Indoleglycerol phosphate. 1-(2-Carboxyphenylamino)-1-deoxy-D-ribulose 5-phosphate <=> Indoleglycerol phosphate + CO2 + H2O (R03508, EC 4.1.1.48). Catalysed by indole-3-glycerol phosphate synthase: trpC (PSH57_26130).
5) Indoleglycerol phosphate <=> L-Tryptophan. L-Serine + Indoleglycerol phosphate <=> L-Tryptophan + D-Glyceraldehyde 3-phosphate + H2O (R02722, EC 4.2.1.20). Catalysed by tryptophan synthase alpha chain: trpA (PSH57_00685); tryptophan synthase beta chain: trpB (PSH57_00680).

[Reaction sequence 3]
1) Chorismate <=> Prephenate (R01715, EC 5.4.99.5). Catalysed by chorismate mutase: PSH57_01940; chorismate mutase / prephenate dehydratase: pheA (PSH57_20490).
2) Prephenate => Phenylpyruvate. Prephenate <=> Phenylpyruvate + H2O + CO2 (R01373, EC 4.2.1.51, 4.2.1.91). Catalysed by cyclohexadienyl dehydratase: PSH57_15905; chorismate mutase / prephenate dehydratase: pheA.
3) Phenylpyruvate <=> L-Phenylalanine. L-Phenylalanine + 2-Oxoglutarate <=> Phenylpyruvate + L-Glutamate (R00694, EC 2.6.1.1, 2.6.1.57, 2.6.1.9). Catalysed by aspartate aminotransferase: PSH57_21045; histidinol-phosphate aminotransferase: hisC (PSH57_04515), hisC (PSH57_20485); aromatic-amino-acid transaminase: PSH57_08975.

[Reaction sequence 4]
1) Chorismate <=> Prephenate. Reaction R01715 (PSH57_01940, pheA), as in step 1 of reaction sequence 3.
2) Prephenate => L-Arogenate. Oxaloacetate + L-Arogenate <=> L-Aspartate + Prephenate (R01731, EC 2.6.1.57). Catalysed by aromatic-amino-acid transaminase: PSH57_08975.
3) L-Arogenate => L-Tyrosine. L-Arogenate + NAD+ <=> L-Tyrosine + CO2 + NADH + H+ (R00732, EC 1.3.1.43). Catalysed by cyclohexadieny/prephenate dehydrogenase / 3-phosphoshikimate 1-carboxyvinyltransferase: PSH57_20480.

[Reaction sequence 5]
1) Chorismate <=> Prephenate. Reaction R01715 (PSH57_01940, pheA), as in step 1 of reaction sequence 3.
2) Prephenate <=> 3-(4-Hydroxyphenyl)pyruvate. Prephenate + NAD+ <=> 3-(4-Hydroxyphenyl)pyruvate + CO2 + NADH + H+ (R01728, EC 1.3.1.12). Catalysed by cyclohexadieny/prephenate dehydrogenase / 3-phosphoshikimate 1-carboxyvinyltransferase: PSH57_20480.
3) 3-(4-Hydroxyphenyl)pyruvate <=> L-Tyrosine. L-Tyrosine + 2-Oxoglutarate <=> 3-(4-Hydroxyphenyl)pyruvate + L-Glutamate (R00734, EC 2.6.1.1, 2.6.1.57, 2.6.1.9). Catalysed by aspartate aminotransferase: PSH57_21045; histidinol-phosphate aminotransferase: hisC; aromatic-amino-acid transaminase: PSH57_08975.

[Further reactions]
  L-Arogenate => L-Phenylalanine. L-Arogenate <=> L-Phenylalanine + H2O + CO2 (R00691, EC 4.2.1.51, 4.2.1.91). Catalysed by cyclohexadienyl dehydratase: PSH57_15905; chorismate mutase / prephenate dehydratase: pheA.
  3-Dehydroshikimate => 3,4-Dihydroxybenzoate. 3-Dehydroshikimate <=> 3,4-Dihydroxybenzoate + H2O (R01627, EC 4.2.1.118). Catalysed by 3-dehydroshikimate dehydratase: PSH57_24930.
  Shikimate <=> 3-Dehydroshikimate. Shikimate + NAD+ <=> 3-Dehydroshikimate + NADH + H+ (R06847, EC 1.1.1.24). Catalysed by quinate/shikimate dehydrogenase (NAD+): PSH57_24920.
  Indoleglycerol phosphate <=> Indole. Indoleglycerol phosphate <=> Indole + D-Glyceraldehyde 3-phosphate (R02340, EC 4.2.1.20). Catalysed by tryptophan synthase alpha chain: trpA; tryptophan synthase beta chain: trpB.
  Indole => L-Tryptophan. L-Serine + Indole <=> L-Tryptophan + H2O (R00674, EC 4.2.1.20). Catalysed by tryptophan synthase alpha chain: trpA; tryptophan synthase beta chain: trpB.
  L-Phenylalanine => L-Tyrosine. Tetrahydrobiopterin + L-Phenylalanine + Oxygen <=> Dihydrobiopterin + L-Tyrosine + H2O (R01795, EC 1.14.16.1). Catalysed by phenylalanine-4-hydroxylase: phhA (PSH57_21035).
  Quinate <=> 3-Dehydroquinate. Quinate + NAD+ <=> 3-Dehydroquinate + NADH + H+ (R01872, EC 1.1.1.24). Catalysed by quinate/shikimate dehydrogenase (NAD+): PSH57_24920.

Name of this pathway: Phenylalanine, tyrosine and tryptophan biosynthesis - Pseudomonas hefeiensis
KEGG pathway phef00400
Class: Metabolism > Amino acid metabolism

[Modules complete in this genome]
  Shikimate pathway, phosphoenolpyruvate + erythrose-4P => chorismate (M00022)
  Tryptophan biosynthesis, chorismate => tryptophan (M00023)
  Phenylalanine biosynthesis, chorismate => phenylpyruvate => phenylalanine (M00024)
  Tyrosine biosynthesis, chorismate => arogenate => tyrosine (M00040)
